Organism: Sequoiadendron giganteum
Source: MapMan bin assignment (PLAZA 5.0)

Membrane subcomplex M (2):
SEGI_37255 SEGI_22361

Subcomplex A (12):
SEGI_02322, SEGI_14142, SEGI_28724, SEGI_21620, SEGI_35798, SEGI_29953, SEGI_31017, SEGI_24100, SEGI_38281, SEGI_36880, SEGI_26586, SEGI_39426

Subcomplex B (6):
SEGI_02712, SEGI_03305, SEGI_16394, SEGI_25940, SEGI_37660, SEGI_39094

Lumen subcomplex L (1):
SEGI_20505

Electron donor-binding subcomplex E (3):
SEGI_13573, SEGI_04289, SEGI_09764

Assembly and maintenance (8):
SEGI_35792, SEGI_22571, SEGI_03473, SEGI_01305, SEGI_11434, SEGI_38587, SEGI_25698, SEGI_06106

MapMan bin: Photosynthesis > photophosphorylation > chlororespiration > NADH dehydrogenase-like (NDH) complex
Identifier: 1.1.8.1
Parent bin: Photosynthesis > photophosphorylation > chlororespiration
Child terms with annotated genes: Photosynthesis > photophosphorylation > chlororespiration > NADH dehydrogenase-like (NDH) complex > membrane subcomplex M (2); Photosynthesis > photophosphorylation > chlororespiration > NADH dehydrogenase-like (NDH) complex > subcomplex A (12); Photosynthesis > photophosphorylation > chlororespiration > NADH dehydrogenase-like (NDH) complex > subcomplex B (6); Photosynthesis > photophosphorylation > chlororespiration > NADH dehydrogenase-like (NDH) complex > lumen subcomplex L (1); Photosynthesis > photophosphorylation > chlororespiration > NADH dehydrogenase-like (NDH) complex > electron donor-binding subcomplex E (3); Photosynthesis > photophosphorylation > chlororespiration > NADH dehydrogenase-like (NDH) complex > assembly and maintenance (8)
